# Propanoate metabolism - Cyprinodon tularosa (White Sands pupfish)
KEGG pathway ctul00640
Organism: Cyprinodon tularosa (White Sands pupfish) (Eukaryotes > Animals > Fishes > other Teleostei)
Derived from the reference map by orthology, which does not show that the pathway is active here.
Class: Metabolism > Carbohydrate metabolism

[Propanoyl-CoA metabolism, propanoyl-CoA => succinyl-CoA (module M00741, complete in this genome)]
Step 1: Propanoyl-CoA => (S)-Methylmalonyl-CoA. ATP + Propanoyl-CoA + HCO3- <=> ADP + Orthophosphate + (S)-Methylmalonyl-CoA (R01859, EC 6.4.1.3). Catalysed by propionyl-CoA carboxylase alpha subunit: pcca (119773962); propionyl-CoA carboxylase beta subunit: pccb (119788170).
Step 2: (S)-Methylmalonyl-CoA <=> (R)-Methylmalonyl-CoA. (R)-Methylmalonyl-CoA <=> (S)-Methylmalonyl-CoA (R02765, EC 5.1.99.1). Catalysed by methylmalonyl-CoA/ethylmalonyl-CoA epimerase: mcee (119782747).
Step 3: (R)-Methylmalonyl-CoA <=> Succinyl-CoA (R00833, EC 5.4.99.2). Catalysed by methylmalonyl-CoA mutase: mut (119784152).

[Malonate semialdehyde pathway, propanoyl-CoA => acetyl-CoA (module M00013, partly present)]
Step 1: Propanoyl-CoA <=> Propenoyl-CoA. Electron-transferring flavoprotein + Propanoyl-CoA <=> Reduced electron-transferring flavoprotein + Propenoyl-CoA (R04432, EC 1.3.8.1). Catalysed by butyryl-CoA dehydrogenase: acads (119795967). Alternatively: Propanoyl-CoA + Oxygen <=> Propenoyl-CoA + Hydrogen peroxide (R12356, EC 1.3.3.6). Catalysed by acyl-CoA oxidase: acox3 (119775014), acox1 (119778689).
Step 2: Propenoyl-CoA <=> 3-Hydroxypropionyl-CoA. 3-Hydroxypropionyl-CoA <=> Propenoyl-CoA + H2O (R03045, EC 4.2.1.17). Catalysed by enoyl-CoA hydratase: echs1 (119790684); enoyl-CoA hydratase / 3-hydroxyacyl-CoA dehydrogenase / 3,2-trans-enoyl-CoA isomerase: ehhadh (119771920); enoyl-CoA hydratase / long-chain 3-hydroxyacyl-CoA dehydrogenase: 119788761, 119792796.
Step 3: 3-Hydroxypropionyl-CoA => 3-Hydroxypropanoate. 3-Hydroxypropanoate + CoA <=> 3-Hydroxypropionyl-CoA + H2O (R03158, EC 3.1.2.4). Catalysed by 3-hydroxyisobutyryl-CoA hydrolase: hibch (119774028).
Step 4: 3-Hydroxypropanoate <=> 3-Oxopropanoate. Reaction R01608. No gene is listed for this step.
Step 5: 3-Oxopropanoate => Acetyl-CoA. 3-Oxopropanoate + CoA + NAD+ <=> Acetyl-CoA + CO2 + NADH + H+ (R00705, EC 1.2.1.18, 1.2.1.27). Catalysed by malonate-semialdehyde dehydrogenase (acetylating) / methylmalonate-semialdehyde dehydrogenase: 119784168, aldh6a1 (119787562). Alternatively: 3-Oxopropanoate + CoA + NADP+ <=> Acetyl-CoA + CO2 + NADPH + H+ (R00706, EC 1.2.1.18). Catalysed by malonate-semialdehyde dehydrogenase (acetylating) / methylmalonate-semialdehyde dehydrogenase: 119784168, aldh6a1.

[Further reactions]
  Propanoyl-CoA <=> Propionyladenylate. Propionyladenylate + CoA <=> AMP + Propanoyl-CoA (R00926, EC 6.2.1.1, 6.2.1.17). Catalysed by acetyl-CoA synthetase: acss1 (119785087), acss2l (119787183), acss2 (119799425); propionyl-CoA synthetase: acss3 (119781032).
  Propionyladenylate <=> Propanoate. ATP + Propanoate <=> Diphosphate + Propionyladenylate (R01354, EC 6.2.1.1, 6.2.1.17). Catalysed by acetyl-CoA synthetase: acss1, acss2l, acss2; propionyl-CoA synthetase: acss3.
  Thiamin diphosphate + 2-Oxobutanoate => 2-(alpha-Hydroxypropyl)thiamine diphosphate. 2-Oxobutanoate + Thiamin diphosphate <=> 2-(alpha-Hydroxypropyl)thiamine diphosphate + CO2 (R10996, EC 1.2.4.4). Catalysed by 2-oxoisovalerate dehydrogenase E1 component subunit alpha: bckdha (119786531); 2-oxoisovalerate dehydrogenase E1 component subunit beta: bckdhb (119785823).
  2-(alpha-Hydroxypropyl)thiamine diphosphate + Enzyme N6-(lipoyl)lysine <=> Enzyme N6-(S-propyldihydrolipoyl)lysine + Thiamin diphosphate (R10997, EC 1.2.4.4). Catalysed by 2-oxoisovalerate dehydrogenase E1 component subunit alpha: bckdha; 2-oxoisovalerate dehydrogenase E1 component subunit beta: bckdhb.
  Enzyme N6-(S-propyldihydrolipoyl)lysine => Enzyme N6-(dihydrolipoyl)lysine + Propanoyl-CoA. Propanoyl-CoA + Enzyme N6-(dihydrolipoyl)lysine <=> CoA + Enzyme N6-(S-propyldihydrolipoyl)lysine (R10998, EC 2.3.1.168). Catalysed by 2-oxoisovalerate dehydrogenase E2 component (dihydrolipoyl transacylase): dbt (119791245).
  Enzyme N6-(dihydrolipoyl)lysine => Enzyme N6-(lipoyl)lysine. Enzyme N6-(dihydrolipoyl)lysine + NAD+ <=> Enzyme N6-(lipoyl)lysine + NADH + H+ (R07618, EC 1.8.1.4). Catalysed by dihydrolipoyl dehydrogenase: dldh (119780447).
  beta-Alanine <=> 3-Oxopropanoate. beta-Alanine + 2-Oxoglutarate <=> 3-Oxopropanoate + L-Glutamate (R00908, EC 2.6.1.19). Catalysed by 4-aminobutyrate aminotransferase / (S)-3-amino-2-methylpropionate transaminase: abat (119798812).
  Acetyl-CoA => Malonyl-CoA. ATP + Acetyl-CoA + HCO3- <=> ADP + Orthophosphate + Malonyl-CoA (R00742, EC 6.4.1.2). Catalysed by acetyl-CoA carboxylase / biotin carboxylase 2: acacb (119786620); acetyl-CoA carboxylase / biotin carboxylase 1: acaca (119786094).
  Malonyl-CoA => Acetyl-CoA. Malonyl-CoA <=> Acetyl-CoA + CO2 (R00233, EC 4.1.1.9). Catalysed by malonyl-CoA decarboxylase: mlycd (119789169).
  (S)-Methylmalonyl-CoA => Propanoyl-CoA. (S)-Methylmalonyl-CoA <=> Propanoyl-CoA + CO2 (R00923, EC 4.1.1.-). Catalysed by ethylmalonyl-CoA/methylmalonyl-CoA decarboxylase: echdc1 (119777051).
  (S)-Methylmalonate semialdehyde => Propanoyl-CoA. (S)-Methylmalonate semialdehyde + CoA + NAD+ <=> Propanoyl-CoA + CO2 + NADH + H+ (R00935, EC 1.2.1.27). Catalysed by malonate-semialdehyde dehydrogenase (acetylating) / methylmalonate-semialdehyde dehydrogenase: 119784168, aldh6a1.
  Succinate <=> Succinyl-CoA. GTP + Succinate + CoA <=> GDP + Orthophosphate + Succinyl-CoA (R00432, EC 6.2.1.4). Catalysed by succinyl-CoA synthetase alpha subunit: suclg1 (119771849); succinyl-CoA synthetase beta subunit: suclg2 (119787785), sucla2 (119790182).
  2-Hydroxybutanoic acid <=> 2-Oxobutanoate. 2-Hydroxybutanoic acid + NAD+ <=> 2-Oxobutanoate + NADH + H+ (R01000, EC 1.1.1.27). Catalysed by L-lactate dehydrogenase: ldha (119776890), 119780688, ldhbb (119799128).

[Modules complete in this genome]
  Propanoyl-CoA metabolism, propanoyl-CoA => succinyl-CoA (M00741)
